Sulfur relay system - Lacticaseibacillus huelsenbergensis
KEGG pathway lhn04122
Organism: Lacticaseibacillus huelsenbergensis (Prokaryotes > Bacteria > Bacilli > Lacticaseibacillus)
Projected from a reference pathway through KEGG orthologs, so not all of it need apply to this organism.
Only part of this genome's gene assignments is listed here.
Class: Genetic Information Processing > Folding, sorting and degradation

## Genes
  mnmA (LHUE1_002364): tRNA-uridine 2-sulfurtransferase [K00566; EC 2.8.1.13]
  thiI (LHUE1_002321): tRNA uracil 4-sulfurtransferase [K03151; EC 2.8.1.4]
